DTDP-L-rhamnose biosynthesis in Thiosulfatimonas sediminis

Class: Carbohydrate biosynthesis. Proteins placed by automatic annotation (unreviewed entries).

Member: dTDP-4-dehydrorhamnose 3,5-epimerase (EC 5.1.3.13). Genes: THMIRHAS_15360 (A0A6F8PVJ8)
  dTDP-4-dehydro-6-deoxy-alpha-D-glucose = dTDP-4-dehydro-beta-L-rhamnose [RHEA:16969]
Member: dTDP-4-dehydrorhamnose reductase (EC 1.1.1.133). Genes: THMIRHAS_15340 (A0A6F8PVK3)
  dTDP-beta-L-rhamnose + NADP(+) = dTDP-4-dehydro-beta-L-rhamnose + NADPH + H(+) [RHEA:21796]
